One subsystem of EMBL GEMs Labrenzia alexandrii DFL 11, a genome-scale metabolic model of Labrenzia alexandrii DFL 11: 19 reactions and 23 genes.
The model file names no subsystems; reactions are grouped by the subsystem or pathway that their identifiers have in BiGG, VMH, KEGG or MetaCyc, so a group may be only a fragment of its pathway.

reaction | equation | compartment | EC | gene rule | PMID
Enolase | D-Glycerate 2-phosphate <-> H2O + Phosphoenolpyruvate | cytosol | 4.2.1.11 | WP_040452025.1 | -
Pyruvate kinase | ADP + H+ + Phosphoenolpyruvate -> ATP + Pyruvate | cytosol | 2.7.1.40 | WP_040451038.1 or WP_081450588.1 | -
Pyruvate-ferredoxin oxidoreductase | CoA + Pyruvate + 2 Oxidized ferredoxin -> Acetyl-CoA + CO2 + H+ + 2 Reduced ferredoxin | cytosol | 1.2.7.1, 1.2.7.11 | - | -
Glycine-cleavage complex | NAD+ + Dihydrolipolprotein -> H+ + NADH + Lipoylprotein | cytosol | 1.8.1.4 | WP_008194347.1 | -
Hexokinase (D-glucose:ATP) | ATP + D-Glucose -> ADP + D-Glucose 6-phosphate + H+ | cytosol | 2.7.1.2 | WP_008194458.1 or WP_008195040.1 or WP_040451258.1 | -
Glucose-6-phosphate isomerase | D-Glucose 6-phosphate <-> D-Fructose 6-phosphate | cytosol | 5.3.1.9 | WP_008196177.1 | -
Fructose 6-phosphate aldolase | D-Fructose 6-phosphate <-> Dihydroxyacetone + Glyceraldehyde 3-phosphate | cytosol | 4.1.2 | - | -
Fructose-bisphosphate aldolase | D-Fructose 1,6-bisphosphate <-> Dihydroxyacetone phosphate + Glyceraldehyde 3-phosphate | cytosol | 4.1.2.13 | WP_008189189.1 or WP_008195820.1 | -
Triose-phosphate isomerase | Dihydroxyacetone phosphate <-> Glyceraldehyde 3-phosphate | cytosol | 5.3.1.1 | WP_040450530.1 or WP_040451025.1 | -
Glyceraldehyde-3-phosphate dehydrogenase | Glyceraldehyde 3-phosphate + NAD+ + Phosphate <-> 3-Phospho-D-glyceroyl phosphate + H+ + NADH | cytosol | 1.2.1.59 | WP_008190614.1 or WP_008196825.1 | -
Glyceraldehyde-3-phosphate dehydrogenase (NAD(P)+) (phosphorylating) | 3-Phospho-D-glyceroyl phosphate + H+ + NADPH -> Glyceraldehyde 3-phosphate + NADP+ + Phosphate | cytosol | 1.2.1.59 | WP_008189842.1 or WP_008190614.1 | -
Phosphoglycerate kinase | 3-Phospho-D-glycerate + ATP <-> 3-Phospho-D-glyceroyl phosphate + ADP | cytosol | 2.7.2.3 | WP_040451025.1 | -
Phosphofructokinase | ATP + D-Fructose 6-phosphate -> ADP + D-Fructose 1,6-bisphosphate + H+ | cytosol | 2.7.1.11 | WP_008195238.1 | -
Fructose-bisphosphatase | D-Fructose 1,6-bisphosphate + H2O -> D-Fructose 6-phosphate + Phosphate | cytosol | 3.1.3.11 | WP_008191177.1 or WP_008196305.1 | -
PEPCK re | GTP + Oxaloacetate -> CO2 + GDP + Phosphoenolpyruvate | cytosol | 4.1.1.32 | WP_008190696.1 | -
Phosphoglycerate mutase | D-Glycerate 2-phosphate <-> 3-Phospho-D-glycerate | cytosol | 5.4.2.12 | WP_008192481.1 or WP_040450829.1 or WP_050776197.1 | -
Glycogen phosphorylase | Glycogen + Phosphate -> D-Glucose 1-phosphate | cytosol | - | - | -
Glucose-1-phosphate adenylyltransferase | ATP + D-Glucose 1-phosphate + H+ -> ADPglucose + Diphosphate | cytosol | 2.7.7.27 | WP_008196671.1 | -
Glycogen synthase (ADPGlc) | ADPglucose -> ADP + Glycogen + H+ | cytosol | 2.4.1.21 | - | -

Genes: WP_040452025.1, WP_008189189.1, WP_008195820.1, WP_008191177.1, WP_008196305.1, WP_008190614.1, WP_008196825.1, WP_008189842.1, WP_008194347.1, WP_008196671.1, WP_008194458.1, WP_008195040.1, WP_040451258.1, WP_008190696.1, WP_008195238.1, WP_008196177.1, WP_040451025.1, WP_008192481.1, WP_040450829.1, WP_050776197.1, WP_040451038.1, WP_081450588.1, WP_040450530.1

Subsystem: Glycolysis / Gluconeogenesis